Trichothecene biosynthesis in Trichoderma asperellum CBS 433.97

Class: Sesquiterpene biosynthesis. Proteins placed by automatic annotation (unreviewed entries).

Member: trichodiene synthase (EC 4.2.3.6). Genes: M441DRAFT_448313 (A0A2T3YXB9)
  (2E,6E)-farnesyl diphosphate = trichodiene + diphosphate [RHEA:12052]
